A KEGG organism pathway
Organism: Ipomoea nil (Japanese morning glory) (Eukaryotes > Plants > Eudicots > Morning-glory family)
Projected from a reference pathway through KEGG orthologs, so not all of it need apply to this organism.

## Reactions
Phosphatidylcholine => Linoleate. Phosphatidylcholine + H2O <=> 1-Acyl-sn-glycero-3-phosphocholine + Linoleate (R07064, EC 3.1.1.4). Catalysed by secretory phospholipase A2: 109164029, 109182988; TAG lipase / steryl ester hydrolase / phospholipase A2 / LPA acyltransferase: 109181903, 109158961.
Linoleate => (9Z,11E)-(13S)-13-Hydroperoxyoctadeca-9,11-dienoic acid. Linoleate + Oxygen <=> (9Z,11E)-(13S)-13-Hydroperoxyoctadeca-9,11-dienoic acid (R03626, EC 1.13.11.12). Catalysed by lipoxygenase: 109148807, 109188245, 109192488, 109194054, 109173611.
Linoleate => 9(S)-HPODE. Linoleate + Oxygen <=> 9(S)-HPODE (R07057, EC 1.13.11.58). Catalysed by linoleate 9S-lipoxygenase: 109165994, 109181728, 109181729, 109182100, 109181753.

The pathway described above: Linoleic acid metabolism - Ipomoea nil (Japanese morning glory)
KEGG pathway ini00591
Class: Metabolism > Lipid metabolism
